A KEGG organism pathway
Organism: Shouchella lehensis (Prokaryotes > Bacteria > Bacilli > Shouchella)
Derived from the reference map by orthology, which does not show that the pathway is active here.

[Reaction sequence 1]
(1) 5-(2-Hydroxyethyl)-4-methylthiazole => 4-Methyl-5-(2-phosphooxyethyl)thiazole. ATP + 5-(2-Hydroxyethyl)-4-methylthiazole <=> ADP + 4-Methyl-5-(2-phosphooxyethyl)thiazole (R04448, EC 2.7.1.50). Catalysed by hydroxyethylthiazole kinase: BleG1_2908.
(2) New starting compound: 4-Amino-5-hydroxymethyl-2-methylpyrimidine => 4-Amino-2-methyl-5-(phosphooxymethyl)pyrimidine. ATP + 4-Amino-5-hydroxymethyl-2-methylpyrimidine <=> ADP + 4-Amino-2-methyl-5-(phosphooxymethyl)pyrimidine (R03471, EC 2.7.1.49). Catalysed by hydroxymethylpyrimidine/phosphomethylpyrimidine kinase: BleG1_1428, BleG1_1544.
(3) 4-Amino-2-methyl-5-(phosphooxymethyl)pyrimidine => 4-Amino-5-hydroxymethyl-2-methylpyrimidine diphosphate. ATP + 4-Amino-2-methyl-5-(phosphooxymethyl)pyrimidine <=> ADP + 4-Amino-5-hydroxymethyl-2-methylpyrimidine diphosphate (R04509, EC 2.7.4.7). Catalysed by hydroxymethylpyrimidine/phosphomethylpyrimidine kinase: BleG1_1428, BleG1_1544.
(4) 4-Amino-5-hydroxymethyl-2-methylpyrimidine diphosphate + 4-Methyl-5-(2-phosphooxyethyl)thiazole => Thiamin monophosphate. 4-Amino-5-hydroxymethyl-2-methylpyrimidine diphosphate + 4-Methyl-5-(2-phosphooxyethyl)thiazole <=> Diphosphate + Thiamin monophosphate (R03223, EC 2.5.1.3). Catalysed by thiamine-phosphate pyrophosphorylase: BleG1_1540.

[Reaction sequence 2 (genes listed for only part of it)]
(1) Sulfur-carrier protein => Adenylyl-[sulfur-carrier protein]. Reaction R07459. No gene is listed for this step.
(2) Adenylyl-[sulfur-carrier protein] => Thiocarboxy-[sulfur-carrier protein]. [Enzyme]-S-sulfanylcysteine + Adenylyl-[sulfur-carrier protein] + Reduced acceptor <=> AMP + Thiocarboxy-[sulfur-carrier protein] + [Enzyme]-cysteine + Acceptor (R07461, EC 2.8.1.4). Catalysed by tRNA uracil 4-sulfurtransferase: BleG1_2742.
(3) New starting compound: Glycine => Iminoglycine. Glycine + Oxygen <=> Iminoglycine + Hydrogen peroxide (R07463, EC 1.4.3.19). Catalysed by glycine oxidase: BleG1_1543.
(4) 1-Deoxy-D-xylulose 5-phosphate + Iminoglycine + Thiocarboxy-[sulfur-carrier protein] => 2-[(2R,5Z)-2-Carboxy-4-methylthiazol-5(2H)-ylidene]ethyl phosphate. 1-Deoxy-D-xylulose 5-phosphate + Iminoglycine + Thiocarboxy-[sulfur-carrier protein] <=> 2-[(2R,5Z)-2-Carboxy-4-methylthiazol-5(2H)-ylidene]ethyl phosphate + Sulfur-carrier protein + 2 H2O (R10247, EC 2.8.1.10). Catalysed by thiazole synthase: BleG1_1542.
(5) 2-[(2R,5Z)-2-Carboxy-4-methylthiazol-5(2H)-ylidene]ethyl phosphate => 2-(2-Carboxy-4-methylthiazol-5-yl)ethyl phosphate. Reaction R09977. No gene is listed for this step.
(6) New starting compound: Aminoimidazole ribotide => 4-Amino-2-methyl-5-(phosphooxymethyl)pyrimidine. Aminoimidazole ribotide + S-Adenosyl-L-methionine <=> 4-Amino-2-methyl-5-(phosphooxymethyl)pyrimidine + 5'-Deoxyadenosine + L-Methionine + Formate + CO (R03472, EC 4.1.99.17). Catalysed by phosphomethylpyrimidine synthase: BleG1_1784.
(7) 4-Amino-2-methyl-5-(phosphooxymethyl)pyrimidine => 4-Amino-5-hydroxymethyl-2-methylpyrimidine diphosphate. Reaction R04509 (BleG1_1428, BleG1_1544), as in step 3 of reaction sequence 1.
(8) 4-Amino-5-hydroxymethyl-2-methylpyrimidine diphosphate + 2-(2-Carboxy-4-methylthiazol-5-yl)ethyl phosphate => Thiamin monophosphate. 4-Amino-5-hydroxymethyl-2-methylpyrimidine diphosphate + 2-(2-Carboxy-4-methylthiazol-5-yl)ethyl phosphate <=> Thiamin monophosphate + Diphosphate + CO2 (R10712, EC 2.5.1.3). Catalysed by thiamine-phosphate pyrophosphorylase: BleG1_1540.
(9) Thiamin monophosphate => Thiamin diphosphate. ATP + Thiamin monophosphate <=> ADP + Thiamin diphosphate (R00617, EC 2.7.4.16). Catalysed by thiamine-monophosphate kinase: BleG1_3177.

[Further reactions]
  Thiamin monophosphate => Thiamine. Thiamin monophosphate + H2O <=> Thiamine + Orthophosphate (R02135, EC 3.1.3.1, 3.1.3.100). Catalysed by alkaline phosphatase: BleG1_3809; ribosome biogenesis GTPase / thiamine phosphate phosphatase: BleG1_2301.
  Thiamin diphosphate => Thiamin monophosphate. Thiamin diphosphate + H2O <=> Thiamin monophosphate + Orthophosphate (R00615, EC 3.6.1.-). Catalysed by ribosome biogenesis GTPase / thiamine phosphate phosphatase: BleG1_2301.
  Thiamin diphosphate => Thiamin triphosphate. Thiamin diphosphate + ADP <=> Thiamin triphosphate + AMP (R11319, EC 2.7.4.3). Catalysed by adenylate kinase: BleG1_0055.
  Thiamine => 4-Amino-5-hydroxymethyl-2-methylpyrimidine + 5-(2-Hydroxyethyl)-4-methylthiazole. Thiamine + H2O <=> 4-Amino-5-hydroxymethyl-2-methylpyrimidine + 5-(2-Hydroxyethyl)-4-methylthiazole + H+ (R02133, EC 3.5.99.2). Catalysed by thiaminase (transcriptional activator TenA): BleG1_3282, BleG1_3325.
  N-Formyl-4-amino-5-aminomethyl-2-methylpyrimidine => 4-Amino-5-aminomethyl-2-methylpyrimidine. N-Formyl-4-amino-5-aminomethyl-2-methylpyrimidine + H2O <=> 4-Amino-5-aminomethyl-2-methylpyrimidine + Formate (R11313, EC 3.5.1.-). Catalysed by formylaminopyrimidine deformylase: BleG1_0695.
  4-Amino-5-aminomethyl-2-methylpyrimidine => 4-Amino-5-hydroxymethyl-2-methylpyrimidine. 4-Amino-5-aminomethyl-2-methylpyrimidine + H2O <=> 4-Amino-5-hydroxymethyl-2-methylpyrimidine + Ammonia (R09993, EC 3.5.99.2). Catalysed by thiaminase (transcriptional activator TenA): BleG1_3282, BleG1_3325.
  D-Glyceraldehyde 3-phosphate + Pyruvate => 1-Deoxy-D-xylulose 5-phosphate. Pyruvate + D-Glyceraldehyde 3-phosphate <=> 1-Deoxy-D-xylulose 5-phosphate + CO2 (R05636, EC 2.2.1.7). Catalysed by 1-deoxy-D-xylulose-5-phosphate synthase: BleG1_2441.
  [Enzyme]-cysteine + L-Cysteine => [Enzyme]-S-sulfanylcysteine. [Enzyme]-cysteine + L-Cysteine <=> [Enzyme]-S-sulfanylcysteine + L-Alanine (R07460, EC 2.8.1.7). Catalysed by cysteine desulfurase: BleG1_1361, BleG1_1399, BleG1_2743.

[Compounds on the reference map, across all species]
NAD+; Pyridoxal phosphate; Pyruvate; Glycine; Thiamin diphosphate; L-Tyrosine; L-Cysteine; D-Glyceraldehyde 3-phosphate; Thiamine; Thiamin monophosphate; 4-Amino-5-hydroxymethyl-2-methylpyrimidine; Thiamine acetic acid; Thiamin triphosphate; Aminoimidazole ribotide; 5-(2-Hydroxyethyl)-4-methylthiazole; 4-Methyl-5-(2-phosphooxyethyl)thiazole; 4-Amino-2-methyl-5-(phosphooxymethyl)pyrimidine; 4-Amino-5-hydroxymethyl-2-methylpyrimidine diphosphate; Thiamine aldehyde; 1-Deoxy-D-xylulose 5-phosphate; Iminoglycine; Sulfur-carrier protein; [Enzyme]-cysteine; [Enzyme]-S-sulfanylcysteine; Adenylyl-[sulfur-carrier protein]; Thiocarboxy-[sulfur-carrier protein]; N-Formyl-4-amino-5-aminomethyl-2-methylpyrimidine; 2-[(2R,5Z)-2-Carboxy-4-methylthiazol-5(2H)-ylidene]ethyl phosphate; 2-(2-Carboxy-4-methylthiazol-5-yl)ethyl phosphate; 4-Amino-5-aminomethyl-2-methylpyrimidine; ADP-5-ethyl-4-methylthiazole-2-carboxylate

The pathway described above: Thiamine metabolism - Shouchella lehensis
KEGG pathway ble00730
Class: Metabolism > Metabolism of cofactors and vitamins

[Modules complete in this genome]
  Thiamine salvage pathway, HMP/HET => TMP (M00899)

[Related pathways]
  Glycolysis / Gluconeogenesis; Purine metabolism; Glycine, serine and threonine metabolism; Cysteine and methionine metabolism; Phenylalanine, tyrosine and tryptophan biosynthesis; Vitamin B6 metabolism
